A KEGG organism pathway
Organism: Acetobacter oryzifermentans (Prokaryotes > Bacteria > Alphaproteobacteria > Acetobacter)
Derived from the reference map by orthology, which does not show that the pathway is active here.
Only part of this genome's gene assignments is listed here.

Reaction sequence 1 (genes listed for only part of it):
Step 1: D-Glyceraldehyde 3-phosphate + Pyruvate <=> 1-Deoxy-D-xylulose 5-phosphate. Pyruvate + D-Glyceraldehyde 3-phosphate <=> 1-Deoxy-D-xylulose 5-phosphate + CO2 (R05636, EC 2.2.1.7). Catalysed by 1-deoxy-D-xylulose-5-phosphate synthase: WG31_02455, WG31_07850.
Step 2: 1-Deoxy-D-xylulose 5-phosphate => 2-C-Methyl-D-erythritol 4-phosphate. 2-C-Methyl-D-erythritol 4-phosphate + NADP+ <=> 1-Deoxy-D-xylulose 5-phosphate + NADPH + H+ (R05688, EC 1.1.1.267). Catalysed by 1-deoxy-D-xylulose-5-phosphate reductoisomerase: WG31_03780.
Step 3: 2-C-Methyl-D-erythritol 4-phosphate => 4-(Cytidine 5'-diphospho)-2-C-methyl-D-erythritol. 2-C-Methyl-D-erythritol 4-phosphate + CTP <=> 4-(Cytidine 5'-diphospho)-2-C-methyl-D-erythritol + Diphosphate (R05633, EC 2.7.7.60). Catalysed by 2-C-methyl-D-erythritol 4-phosphate cytidylyltransferase / 2-C-methyl-D-erythritol 2,4-cyclodiphosphate synthase: WG31_09050.
Step 4: 4-(Cytidine 5'-diphospho)-2-C-methyl-D-erythritol => 2-Phospho-4-(cytidine 5'-diphospho)-2-C-methyl-D-erythritol. 4-(Cytidine 5'-diphospho)-2-C-methyl-D-erythritol + ATP <=> 2-Phospho-4-(cytidine 5'-diphospho)-2-C-methyl-D-erythritol + ADP (R05634, EC 2.7.1.148). Catalysed by 4-diphosphocytidyl-2-C-methyl-D-erythritol kinase: WG31_02490.
Step 5: 2-Phospho-4-(cytidine 5'-diphospho)-2-C-methyl-D-erythritol => 2-C-Methyl-D-erythritol 2,4-cyclodiphosphate. 2-Phospho-4-(cytidine 5'-diphospho)-2-C-methyl-D-erythritol <=> 2-C-Methyl-D-erythritol 2,4-cyclodiphosphate + CMP (R05637, EC 4.6.1.12). Catalysed by 2-C-methyl-D-erythritol 4-phosphate cytidylyltransferase / 2-C-methyl-D-erythritol 2,4-cyclodiphosphate synthase: WG31_09050.
Step 6: 2-C-Methyl-D-erythritol 2,4-cyclodiphosphate => 1-Hydroxy-2-methyl-2-butenyl 4-diphosphate. 2-C-Methyl-D-erythritol 2,4-cyclodiphosphate + 2 Reduced ferredoxin <=> 1-Hydroxy-2-methyl-2-butenyl 4-diphosphate + H2O + 2 Oxidized ferredoxin (R08689, EC 1.17.7.1). Catalysed by (E)-4-hydroxy-3-methylbut-2-enyl-diphosphate synthase: WG31_06175. Alternatively: 1-Hydroxy-2-methyl-2-butenyl 4-diphosphate + H2O + Oxidized flavodoxin <=> 2-C-Methyl-D-erythritol 2,4-cyclodiphosphate + Reduced flavodoxin (R10859, EC 1.17.7.3). Catalysed by (E)-4-hydroxy-3-methylbut-2-enyl-diphosphate synthase: WG31_06175.
Step 7: 1-Hydroxy-2-methyl-2-butenyl 4-diphosphate => Isopentenyl diphosphate. 1-Hydroxy-2-methyl-2-butenyl 4-diphosphate + 2 Reduced ferredoxin + 2 H+ <=> Isopentenyl diphosphate + 2 Oxidized ferredoxin + H2O (R05884, EC 1.17.7.4). Catalysed by 4-hydroxy-3-methylbut-2-en-1-yl diphosphate reductase: ispH (WG31_10300).
Step 8: Isopentenyl diphosphate <=> Dimethylallyl diphosphate. Reaction R01123.

Reaction sequence 2 (genes listed for only part of it):
Step 1: Dimethylallyl diphosphate + Isopentenyl diphosphate => Geranyl diphosphate. Dimethylallyl diphosphate + Isopentenyl diphosphate <=> Diphosphate + Geranyl diphosphate (R01658, EC 2.5.1.1). Catalysed by farnesyl diphosphate synthase: WG31_07845.
Step 2: Geranyl diphosphate + Isopentenyl diphosphate => trans,trans-Farnesyl diphosphate. Geranyl diphosphate + Isopentenyl diphosphate <=> Diphosphate + trans,trans-Farnesyl diphosphate (R02003, EC 2.5.1.10). Catalysed by farnesyl diphosphate synthase: WG31_07845.
Step 3: trans,trans-Farnesyl diphosphate + Isopentenyl diphosphate => Geranylgeranyl diphosphate. Reaction R02061.

Further reactions:
- 1-Hydroxy-2-methyl-2-butenyl 4-diphosphate => Dimethylallyl diphosphate. Dimethylallyl diphosphate + 2 Oxidized ferredoxin + H2O <=> 1-Hydroxy-2-methyl-2-butenyl 4-diphosphate + 2 Reduced ferredoxin + 2 H+ (R08210, EC 1.17.7.4). Catalysed by 4-hydroxy-3-methylbut-2-en-1-yl diphosphate reductase: ispH.
- trans,trans-Farnesyl diphosphate => di-trans,poly-cis-Undecaprenyl diphosphate. trans,trans-Farnesyl diphosphate + 8 Isopentenyl diphosphate <=> di-trans,poly-cis-Undecaprenyl diphosphate + 8 Diphosphate (R06447, EC 2.5.1.31). Catalysed by undecaprenyl diphosphate synthase: WG31_03770.
- trans,trans-Farnesyl diphosphate => all-trans-Octaprenyl diphosphate. trans,trans-Farnesyl diphosphate + 5 Isopentenyl diphosphate <=> all-trans-Octaprenyl diphosphate + 5 Diphosphate (R09248, EC 2.5.1.90). Catalysed by octaprenyl-diphosphate synthase: WG31_05840.

This pathway is Terpenoid backbone biosynthesis - Acetobacter oryzifermentans.
KEGG pathway asv00900
Class: Metabolism > Metabolism of terpenoids and polyketides

Terpenoids, also known as isoprenoids, are a large class of natural products consisting of isoprene (C5) units. There are two biosynthetic pathways, the mevalonate pathway and the non-mevalonate pathway or the MEP/DOXP pathway, for the terpenoid building blocks: isopentenyl diphosphate (IPP) and dimethylallyl diphosphate (DMAPP). The action of prenyltransferases then generates higher-order building blocks: geranyl diphosphate (GPP), farsenyl diphosphate (FPP), and geranylgeranyl diphosphate (GGPP), which are the precursors of monoterpenoids (C10), sesquiterpenoids (C15), and diterpenoids (C20), respectively. Condensation of these building blocks gives rise to the precursors of sterols (C30) and carotenoids (C40). The MEP/DOXP pathway is absent in higher animals and fungi, but in green plants the MEP/DOXP and mevalonate pathways co-exist in separate cellular compartments. The MEP/DOXP pathway, operating in the plastids, is responsible for the formation of essential oil monoterpenes and linalyl acetate, some sesquiterpenes, diterpenes, and carotenoids and phytol. The mevalonate pathway, operating in the cytosol, gives rise to triterpenes, sterols, and most sesquiterpenes.
